Organism: Musa acuminata
Source: MapMan bin assignment (PLAZA 5.0)

Genes assigned to this bin (2):
- Ma06_g23800
- Ma09_g11400

MapMan bin: Vesicle trafficking > Golgi-ER retrograde trafficking > protein cargo receptor activities > cargo receptor (PDI-C)
Identifier: 22.2.2.3
Parent bin: Vesicle trafficking > Golgi-ER retrograde trafficking > protein cargo receptor activities
